alpha-Linolenic acid metabolism in unclassified Akkermansia (metagenomic species pangenome msp_0411)
Subsystem of Gut microbiome atlas model msp_0411, a genome-scale metabolic model of unclassified Akkermansia (metagenomic species pangenome msp_0411). It holds 3 reactions.
The model file names no subsystems; reactions are grouped by the subsystem or pathway that their identifiers have in BiGG, VMH, KEGG or MetaCyc, so a group may be only a fragment of its pathway.

reaction | equation | compartment | EC | gene rule | PMID
rxn07681 | CoA + 3-Oxo-OPC8-CoA => Acetyl-CoA + OPC6-CoA | cytosol | 2.3.1.16 | - | -
rxn07685 | CoA + 3-Oxo-OPC6-CoA => Acetyl-CoA + OPC4-CoA | cytosol | 2.3.1.16 | - | -
rxn07689 | CoA + 3-Oxo-OPC4-CoA => Acetyl-CoA + (+)-7-Isojasmonic acid CoA | cytosol | 2.3.1.16 | - | -